Organism: Arabidopsis lyrata
Source: AlyrataCyc enzyme list, placed on PMN pathways by enzyme name (computationally predicted pathway/genome database)

Reaction steps:
1. 4-aminobutanoate + pyruvate => succinate semialdehyde + L-alanine (EC 2.6.1.96)
   enzyme: gamma aminobutyrate transaminase, encoded by AL3G36410
2. succinate semialdehyde + H2O + NAD+ => succinate + NADH + 2 H+ (EC 1.2.1.24)
   enzyme: succinate semialdehyde dehydrogenase (NAD+), encoded by AL2G40050

Genes (2): AL3G36410, AL2G40050

The pathway described above is: 4-aminobutanoate degradation IV

Identifier: PWY-6473
Synonyms: GABA metabolism during fruit ripening; 4-aminobutyrate degradation IV; 4-aminobutanoic acid degradation IV
Pathway class: 4-Aminobutanoate Degradation
Evidence in the reference record: computational

Summary (from the reference record of this pathway):
General background: 4-aminobutyrate (syn. γ-aminobutyrate - GABA), a non-protein amino acid represents an important component of the free amino acid pool in plants [PMID 10529826]. It has been demonstrated that GABA is involved in many physiological incidents in plants such as stress protection, contribution to C:N balance, regulation of cytosolic pH, defense against pathogens, and a role of osmoregulation in the cell (for comprehensive review see [PMID 15003233]. In addition a new role has been attributed to GABA, the role of a signaling compound involved in plant glutamate regulation [PMID 14624837] [PMID 15003233]. About the pathway: The degradation of γ:-aminobutyrate (also referred to as GABA shunt) comprises basically three enzymatic steps, a decarboyxlation step from glutamate (compare L-glutamate degradation IV), a transamination step that converts GABA into succinic semialdehyde followed by a dehydrogenase that forms succinate. Succinate than may enter the TCA cycle II (plants and fungi) which is a central component of carbohydrate metabolism. The following enzyme, succinic semialdehyde dehydrogenase (SSADH) can catalyze the turnover of the semialdehyde to succinate either using NAD or NADP as cofactors. So far only the NAD-dependent succinic semialdehyde dehydrogenase has been identified and characterized in <Arabidopsis thaliana [PMID 12740438] [PMID 10517851]. Arabiodpsis mutants deficient in SSADH are characterized by the accumulation of reactive oxygen intermediates (ROI) that causes necrotic lesions and dwarfism. Moreover these plants accumulate γ-hydroxybutyrate a side product which may be the reason for observed aberrant phenotypes indicating a possible relationship between GABA shunt and the occurrence of ROI [PMID 15642352]. About This Pathway 4-aminobutanoate is a neurotransmitter inhibitor and is known to lower the blood pressure in humans [PMID 12627188]. The foods containing 4-aminobutanoate or GABA receives a lot of attention due to their known human health benefits. Wheat germ, wine and chocolate are some of the food products containing 4-aminobutanoate. Several plants synthesize GABA under stress conditions such as anaerobic conditions, low pH, low or high temperatures, darkness, and mechanical manipulation. GABA in plants provides protection against oxidative stress, and is also involved in pollen growth and development. Solanum lycopersicum plants have relatively higher levels of GABA [PMID 17955994], the molecular mechanism underlying GABA accumulation and catabolism is only now being revealed with several enzymes in this pathways being cloned and characterized [PMID 18713763]. It is currently assumed that the main GABA transaminase in plants utilizes pyruvate rather than 2-ketoglutarate. In Arabidopsis thaliana, only the AT3G22200-LER gene, which encodes a pyruvate-dependent transminase (GABA-TP), have been isolated. In an in vitro study, recombinant Arabidopsis GABA-TP used pyruvate and glyoxylate but not 2;-ketoglutarate as an amine acceptor. The GABA contents in flowers of an Arabidopsis GABA-TP-disrupted mutant were 100-fold higher than those measured in wild-type plants [PMID 12859897]. Transaminase activity has also been studied in soybean seeds, rice roots, tobacco leaves, radish mature leaves, tomato leaves and potato tubers, and in all of these cases, pyruvate-dependent activities were 1.2-19 times higher than 2-ketoglutarate-dependent activities [PMID 16658005, 16663565]. The dehydrogenases studied from plants so far appear to prefer NAD [PMID 18713763].
